MapMan bin: Vesicle trafficking > endocytic trafficking > ESCRT-mediated sorting > ESCRT-II complex > component VPS36
Species: Avicennia marina
Database: MapMan bin assignment (PLAZA 5.0)
Identifier: 22.4.1.2.3
Parent bin: Vesicle trafficking > endocytic trafficking > ESCRT-mediated sorting > ESCRT-II complex

Genes assigned to this bin (1):
- MSTRG.5085
